A KEGG organism pathway
Organism: Auritidibacter ignavus (Prokaryotes > Bacteria > Actinomycetota > Auritidibacter)
Derived from the reference map by orthology, which does not show that the pathway is active here.
Only part of this genome's gene assignments is listed here.

[Genes]
ligA (QDX25_05515): NAD-dependent DNA ligase LigA [K01972; EC 6.5.1.2]
dnaE (QDX25_04070): DNA polymerase III subunit alpha [K02337; EC 2.7.7.7]
dnaN (QDX25_09450): DNA polymerase III subunit beta [K02338; EC 2.7.7.7]
holA (QDX25_03320): DNA polymerase III subunit delta [K02340; EC 2.7.7.7]
QDX25_00430: exonuclease domain-containing protein [K02342; EC 2.7.7.7]
QDX25_01105: exonuclease domain-containing protein [K02342; EC 2.7.7.7]
QDX25_07680: DNA polymerase III subunit gamma and tau [K02343; EC 2.7.7.7]
xseA (QDX25_00065): exodeoxyribonuclease VII large subunit [K03601; EC 3.1.11.6]
QDX25_00060: exodeoxyribonuclease VII small subunit [K03602; EC 3.1.11.6]
QDX25_00440: ATP-dependent DNA helicase [K03657; EC 5.6.2.4]
QDX25_00455: ATP-dependent DNA helicase UvrD2 [K03657; EC 5.6.2.4]
pcrA (QDX25_06755): DNA helicase PcrA [K03657; EC 5.6.2.4]

Name of this pathway: Mismatch repair - Auritidibacter ignavus
KEGG pathway aig03430
Class: Genetic Information Processing > Replication and repair
